Organism: Vanilla planifolia
Source: MapMan bin assignment (PLAZA 5.0)

Genes assigned to this bin (4):
HPP92_013270, HPP92_015911, HPP92_015944, HPP92_013621

MapMan bin: RNA biosynthesis > transcriptional regulation > transcription factor (GeBP)
Identifier: 15.5.28
Parent bin: RNA biosynthesis > transcriptional regulation
